Mycena sanguinolenta CBHHK176m v1.0 (Mycsan1)

Carbohydrate-active enzymes of this genome, by CAZy family (JGI protein ids).
Taxonomy ID: 230812
Lineage: cellular organisms; Eukaryota; Opisthokonta; Fungi; Dikarya; Basidiomycota; Agaricomycotina; Agaricomycetes; Agaricomycetidae; Agaricales; Marasmiineae; Mycenaceae; Mycena
PMID: 38942024
Glycoside Hydrolases (GH) in 537 proteins; GlycosylTransferases (GT) in 127 proteins; Polysaccharide Lyases (PL) in 28 proteins; Carbohydrate Esterases (CE) in 66 proteins; Auxiliary Activitys (AA) in 238 proteins; Carbohydrate-Binding Modules (CBM) in 221 proteins

GH1
  808126
  303291
  976286
GH2
  1041255
  1004776
  1193439
  1004901
  1012360
  1058914
GH3
  845669
  564032
  1012334
  976567
  806787
  1086756
  1018083
  1099790
  1030196
  1130562
  814012
  967034
  407383
  1008198
  981011
  998380
  1208617
  490311
  841700
  1088627
GH5
  997664
  533843
  916062
  1167151
  971063
  961688
  938415
  1044249
  1045065
  447046
  641452
  914370
  838266
  1045054
  953979
  828820
  976979
  903457
  1005137
  963840
  49629
  1050981
  1027371
  967201
  1059480
  963079
  820102
  929228
  40674
  829224
  1140328
  1065157
  953788
GH7
  1075613
  1062872
GH7+CBM1
  1089995
  840236
  870630
  457583
  906299
  1032379
  1099608
GH9
  228183
GH10
  1035597
GH10+CBM1
  1040726
  1052676
  1208794
GH11
  1056801
  894164
  1065195
GH11+CBM1
  911794
GH12
  994786
  479461
  983415
  825945
GH13
  428615
  1051075
  946446
  1164942
  1113760
  1217270
  848651
  946458
  848634
  848652
  962915
  1125257
  430837
  1000341
  1029993
  1013974
  848649
  946469
  1113769
GH13+CBM20
  1051801
  1010824
GH13+GH133
  884640
GH13+GT5
  862505
GH15
  1005242
GH15+CBM20
  967109
  815928
GH16
  1041911
  879676
  833553
  1017265
  1220751
  1056260
  969655
  532042
  1220752
  996470
  1050462
  910120
  1007425
  1020568
  1026702
  934279
  1053580
  951163
  1224317
  816828
  913870
  934248
  952279
  134190
  111175
  1084981
  1206579
  1090695
  888401
  1026716
  354652
  1125047
  119401
  808095
  978848
  1027267
  1100637
  363604
  532361
  113783
  970606
  1100312
  1157409
  556697
  908588
GH17
  1055259
  957141
  962078
GH18
  1049307
  834364
  917640
  1140008
  1053064
  818053
  983734
  7671
  821586
  970169
  837148
  1100941
  970160
  1204139
  850903
  961241
  829526
  998041
  931729
  1102670
  956805
  816757
  1050982
  1129729
  830574
  1053178
  1218677
  1185655
  1094008
  7793
  837664
  897417
  817492
GH18+CBM5
  347119
  1020775
  990823
  829842
  915304
  1192520
GH18+CBM5+CBM5
  23597
GH18+CBM50
  894430
GH18+CBM50+CBM50+CBM50+CBM50+CBM50+CBM50+CBM50
  923165
GH20
  593103
  828267
  1036282
  488470
GH23
  1061291
GH24
  987939
  1212096
GH25
  994102
GH27
  960681
  253616
GH27+CBMnc
  966858
GH28
  1055632
  993872
  1060410
  1003491
  1041820
  1086402
  1054814
  1219644
  1017049
  1024143
  835261
  1081914
  1063216
  892857
  238057
  946163
  1210798
  545720
GH28+CBM1
  491931
GH29
  996120
  989247
  1165313
  1097782
  1056890
GH30
  1053047
  816716
  1193933
  1102560
  895449
  1056829
GH30+CBM1
  1063238
GH31
  309421
  898766
  1037914
  1035846
  960642
  993331
  980166
GH32
  828204
GH35
  1038550
  969677
  985068
  1013877
  966300
  959462
  1018973
GH37
  790282
  961567
  785593
  1160275
  1132310
  914911
  791469
GH38
  1180170
  1090173
  1083309
  1083304
  1223416
  1040404
GH39
  1224113
  422952
GH43
  488592
  819300
  1059835
  841135
  1020184
  1172886
  861005
  1034613
  1223966
GH43+CBM35
  557196
  1057260
  951074
GH43+CBM91
  1027594
  1207544
  901054
GH43+CBMnc
  975198
  1027124
GH44
  1000866
  299538
GH45
  981226
  1053784
  1134795
GH47
  1016914
  318030
  837687
  937978
  912821
  1141400
  831861
  1051084
  972503
  1042442
  1064326
  1089911
  494828
  548142
  1105446
  922421
  997281
GH51
  955393
  1037692
  1037686
  987856
GH53
  831227
GH54
  848567
GH54+CBM42
  897299
  890332
  1064695
  841849
  560745
  1206640
GH55
  1092629
  780966
  601842
  896555
  543239
  1092611
  841737
  1092612
  978001
GH62+CBM1
  897428
  979886
GH63
  881411
GH67
  829863
GH71
  816278
  967838
  905895
  1139075
  911406
  992403
  913186
  810743
  1139069
  394642
  836827
  1139037
  1025230
  967793
GH72
  385619
  1159615
  826503
  1102687
  1159337
  1159492
  1005792
  834531
  385368
  1103304
  834374
  1102775
  1103342
  802376
  1159368
  1217413
  1010091
  907173
  935026
  834359
  379564
  197233
  1102711
  1159319
  834361
  385430
  1217390
GH72+CBM43
  1008222
  907473
GH74
  1184471
GH74+CBM1
  852566
GH75
  1100738
GH76
  1034610
  1048207
  820917
  1042919
GH78
  292331
  422618
  965308
GH79
  961549
  1078897
  344275
  342031
  950921
  1149161
  825604
  1094953
  969626
  1175913
  831943
  961545
GH81+CBM92+CBM92
  925182
GH85
  1012652
GH88
  74564
GH92
  984884
  890283
  479206
  904452
  831849
  821636
  1054854
  366616
GH93
  427949
  1180064
  828842
  1039381
GH95
  1114474
  894911
  1020570
GH105
  1063396
  230358
  479467
GH114
  1074181
  921133
  1174766
  925446
  833958
  251767
  252100
GH115
  906591
GH125
  1014374
  1078258
  1014379
  248937
  827071
  1082979
  1055029
GH128
  1089689
  58931
  1178598
  861567
  1183152
  909976
  958573
  827372
  1050024
  1135788
  901365
  1054775
  919131
  932487
  990045
GH131+CBM1
  1089872
GH135
  1009313
  1052576
  378887
  1173290
  378867
  378926
  991809
  1173259
  1055682
  1096782
  1009872
  1102643
GH152
  313253
  1223637
  1041258
  832625
  1101151
  1065373
  1076562
  917301
  1113191
  1178592
  975584
  1056178
  1159466
  988337
  1063455
  1159363
  1062005
  1159480
GH154
  1074932
GH195
  553872
GHnc
  1033059
  977374
  640617
  976916
  1174130
  1095076
  72631
  1032099
  1145883
  99808
  5162
  355340
  1104120
  1054622
  1015639
  1183631
  112708
GT1
  981665
  820778
  456789
  1020620
  951456
  1056560
  1020600
GT2
  113681
  1087066
  805052
  1098361
  1220734
  983389
  336412
  853909
  950026
  948006
  1057469
  1037653
  841592
  863316
  824941
  899445
  807061
  1035624
  1221480
GT3
  1059643
GT4
  1109227
  1009449
  1219042
  896343
  1095039
  1035472
  973969
  1219049
GT8
  1006564
  938411
  44365
  65081
  985864
  1053904
  1171165
  41736
  1006547
  826496
  1006545
GT15
  622647
  976910
  1051896
  622567
  987347
  174869
  960336
  992059
  860776
  858834
GT17
  984092
GT20
  18924
  1078488
  1218303
  1015871
  937308
  813391
  1104909
  908579
  1104922
  1063711
  937298
GT21
  852752
GT22
  982945
  1205172
  895673
GT24
  826306
  929148
GT31
  852999
GT32
  811572
GT33
  852028
GT35
  847963
GT39
  1018277
  884970
  1012587
GT48
  896104
  871842
  871798
GT49
  137386
GT50
  976445
GT57
  889226
  859994
GT58
  584961
GT59
  951309
GT66
  997956
  500228
GT69
  1054846
  1030151
  882226
  1220061
  1038335
  808136
GT76
  778489
GT90
  1020114
  1063162
  837910
GTnc
  1223210
  1044922
  459811
  460532
  991734
  1008269
  1121044
  901171
  1012298
  1039121
  911909
  1020766
  1207931
  906088
  1040809
  955466
  1094750
  917065
  1182115
  1083821
  1145778
  1132609
  1007420
  955411
PL1
  1174619
  1074240
  233565
  1182179
PL4
  842030
  268276
PL8
  806081
  251660
  1066399
  38587
PL14
  1092803
  981828
  818920
  966792
PL20
  1055384
  990351
  867578
PL26
  957204
PL35
  5020
  975574
PL38
  1068417
  1107608
  507038
  1039076
  901031
  1175346
  886305
PL42
  820055
CE1+CBM1
  1224103
  119157
  1224105
CE3
  805543
CE4
  1107120
  1104416
  465670
  1019188
  1134394
  1034948
  171738
  1183069
  840110
  1095094
  170139
  813678
  1063370
  992099
  1031159
CE4+CBM13
  1174159
  1212971
CE5
  801780
  933790
  892802
  911061
  1112925
  922093
  1093008
  1086617
CE5+CBM1
  1061820
  1128386
  1184524
CE8
  1065351
  927753
  847274
  1098481
  254255
  859322
  988807
  1192749
CE9
  983741
  961236
CE12
  953467
  962877
  42949
CE15
  394463
  2837
CE16
  843545
  1220933
  974728
  992883
  912533
  1031906
CEnc
  840528
  816452
  825874
  248660
  450782
  848508
  1024779
  93220
  1081036
AA1
  1216153
  147416
  1103160
  1063488
  1096570
  1114890
  832946
  1063958
  1224498
  858729
  306738
  879971
  1094518
  1004093
  1030180
  1218796
  1192492
  1030137
  1052753
  629374
  1050988
  846185
  1131299
  769792
  1004120
  1110206
  1218952
  843852
  1004100
  1101380
  1017285
  831600
  1100387
  1132065
  1062106
  1037920
  833114
  1077545
  542284
AA2
  1110144
  561738
  941272
  299078
  496885
  1000973
  1056971
  1049790
  1150404
  630345
  901233
  121895
  758508
  1044063
  899674
  1211875
  1136977
  1183693
  980392
AA3
  1210761
  905999
  988485
  1054536
  1063208
  1179756
  941433
  1179258
  946903
  362736
  175494
  1124885
  1129629
  1010568
  171208
  247297
  1155507
  905815
  883335
  848222
  1028805
  817115
  1001119
  1101364
  1006433
  1180913
  900501
  814158
  980264
  543754
  824326
  1157329
  543728
  1064705
  1098391
  864059
  1042787
  310709
  1034027
  386799
  1221023
  839805
  890404
  901818
  90549
  1024470
  1209389
  956136
  927548
  986063
  1217918
  1180903
  156058
  1041607
  1090309
  1123988
  1215049
  1224153
  941602
  1063310
  837614
  961721
  77272
  1057012
  927552
  171163
  971121
  857204
  1157319
  991752
  203429
  1189170
  829391
  1005909
  202843
  972258
  856786
  206673
  817995
  834593
  899838
  982858
  310656
  938089
  1214248
  844206
  1016531
  509539
  1040619
  920691
  1028664
  884040
  885993
  1135128
  823557
  1223894
  1038843
  860876
  1038725
  569405
  1042209
  1159905
  1184430
  1056345
  980395
  925583
  823321
  1216540
  999798
  974000
  916006
  930445
  1088086
  971089
  1028700
  897531
  1109147
  1224696
  966437
  988095
  980362
AA5
  1175109
  1076519
  969334
  1025099
  226282
  1060654
  907750
  605966
  354402
  262445
  414622
  1150862
  338606
  980417
  1190760
  1006248
  1005706
  51430
  415744
  1005731
AA6
  824497
  905979
  513215
  861356
AA7
  1105122
  997511
  1025535
  1176784
  1074889
  930782
AA8+AA3
  1106376
AA9
  1155330
  865314
  833608
  847128
  816383
  1005015
  1078083
  294496
  1091648
  166691
  1052139
AA9+CBM1
  1091649
  836227
  1065528
  907660
AA10
  1136302
  1136279
  928062
  1136287
  1136285
  1136296
AA12
  90955
AA14
  1045484
  1061065
AA16
  952798
CBM1
  187371
  503913
  1212381
  1212981
CBM1+CE16
  1063218
  1038217
CBM1+CE3
  894528
  383182
CBM1+GH10
  849121
  1062805
  1064221
  1127978
CBM1+GH27
  982143
CBM1+GH3
  883942
CBM1+GH5
  175240
  337092
  826972
  436330
  337266
  1137727
  915079
CBM1+GH6
  1070634
  818894
  1190355
CBM12
  984514
CBM13
  991718
  1010046
  777027
  1073025
  1010225
  1028336
  1189577
  775515
  521176
  827472
  929071
  497349
  1223910
  1076558
  1029345
  1028349
  840115
  1101981
  993523
  1008022
  1162104
  1011298
  1029336
  936316
  839769
  1217354
  1160389
  1221008
CBM13+AA7
  997610
  1043533
CBM13+CBM13
  1025096
  902312
  1008015
  185395
  1040770
  365638
  1026927
  970610
  324016
  172681
  1112220
  490954
  1176139
  1022105
  1025910
CBM18+CBM18+GH18
  826123
  973542
  990838
  1214705
CBM18+GH16
  994161
CBM18+GH18
  1209318
  1057407
  973479
  947761
  1214695
  850319
CBM21
  567485
  1210424
  1112221
  77920
CBM48
  235494
CBM48+GH13
  888584
CBM50
  202508
  980014
  1139221
  913662
CBM50+CBM18+GH18
  117621
CBM50+CBM50
  926098
  768634
  845998
  849030
  870539
  1214732
  816783
  1185524
  758063
  826775
  834407
  803800
  947172
CBM50+CBM50+CBM18+GH18
  916769
CBM50+CBM50+CBM18+GH18+GH76
  1224651
CBM50+CBM50+CBM50
  768058
CBM50+CBM50+CBM50+CBM50
  860907
  1078882
CBM50+CBM50+CBM50+CBM50+CBM50
  998999
  1183617
  1137863
  973429
CBM50+CBM50+CBM50+CBM50+CBM50+CBM50
  571514
  818185
  829713
  818200
CBM50+CBM50+CBM50+CBM50+CBM50+CBM50+CBM50
  809437
CBM50+CBM50+CBM50+CBM50+CBM50+CBM50+CBM50+CBM50+CBM50+CBM50
  301800
  990841
CBM52
  1081655
  246949
  928394
  1073466
CBM52+CBM52
  928497
  436276
  1017811
  1137130
  1145675
  1212785
CBM67
  1105861
  942799
  1123938
  935430
CBM67+CBM67
  1101455
  1014571
  817870
  994587
  1215008
  256410
  978221
  834943
  1083153
  1081718
  571164
  989357
  73941
  1014603
  989349
  1178744
  1014594
  915816
  1102379
CBM67+CBM67+GH78
  1023782
  88438
CBM92
  1080756
  1077693